Biotin biosynthesis in Candidatus Nitrosopumilus sediminis

Class: Cofactor biosynthesis. Proteins placed by automatic annotation (unreviewed entries).

Sub-pathway: 7,8-diaminononanoate from 8-amino-7-oxononanoate (SAM route)
Step 1 of 1: adenosylmethionine--8-amino-7-oxononanoate transaminase (EC 2.6.1.62). Genes: bioA (NSED_04540, K0BB35)
  (8S)-8-amino-7-oxononanoate + S-adenosyl-L-methionine = S-adenosyl-4-methylsulfanyl-2-oxobutanoate + (7R,8S)-7,8-diammoniononanoate [RHEA:16861]

Sub-pathway: biotin from 7,8-diaminononanoate
Step 1 of 2: dethiobiotin synthase (EC 6.3.3.3). Genes: bioD (NSED_04545, K0BCF5)
  (7R,8S)-7,8-diammoniononanoate + CO2 + ATP = (4R,5S)-dethiobiotin + ADP + phosphate + 3 H(+) [RHEA:15805]
Step 2 of 2: biotin synthase (EC 2.8.1.6). Genes: bioB (NSED_04535, K0B932)
  (4R,5S)-dethiobiotin + (sulfur carrier)-SH + 2 reduced [2Fe-2S]-[ferredoxin] + 2 S-adenosyl-L-methionine = (sulfur carrier)-H + biotin + 2 5'-deoxyadenosine + 2 L-methionine + 2 oxidized [2Fe-2S]-[ferredoxin] [RHEA:22060]
